Arginine and proline metabolism in Microbacterium ginsengisoli DSM 18659
Subsystem of EMBL GEMs Microbacterium ginsengisoli DSM 18659, a genome-scale metabolic model of Microbacterium ginsengisoli DSM 18659. It holds 26 reactions and 23 genes.
The model file names no subsystems; reactions are grouped by the subsystem or pathway that their identifiers have in BiGG, VMH, KEGG or MetaCyc, so a group may be only a fragment of its pathway.

1. Acetylornithine transaminase, EC 2.6.1.11
   N2-Acetyl-L-ornithine + 2-Oxoglutarate <-> N-Acetyl-L-glutamate 5-semialdehyde + L-Glutamate  (cytosol)
   Genes: RR49_RS07335 [WP_045247423_1] or RR49_RS08410 [WP_045247637_1]

2. N-acetyl-g-glutamyl-phosphate reductase, EC 1.2.1.38
   N-Acetyl-L-glutamate 5-semialdehyde + NADP+ + Phosphate <-> N-Acetyl-L-glutamyl 5-phosphate + H+ + NADPH  (cytosol)
   Genes: argC [WP_045247634_1]

3. N-acetylornithine deacetylase
   N-Acetyl-L-glutamate 5-semialdehyde + H2O -> Acetate + L-Glutamate 5-semialdehyde  (cytosol)

4. L-glutamate 5-semialdehyde dehydratase (spontaneous)
   L-Glutamate 5-semialdehyde -> 1-Pyrroline-5-carboxylate + H+ + H2O  (cytosol)
   Genes: none (spontaneous)

5. 1-pyrroline-5-carboxylate dehydrogenase, EC 1.5.1.12
   1-Pyrroline-5-carboxylate + 2 H2O + NAD+ -> L-Glutamate + H+ + NADH  (cytosol)
   Genes: RR49_RS01320 [WP_045246045_1] or RR49_RS09395 [WP_045247809_1]

6. N-acetylglutamate synthase, EC 2.3.1.1
   Acetyl-CoA + L-Glutamate -> N-Acetyl-L-glutamate + CoA + H+  (cytosol)
   Genes: RR49_RS07010 [WP_045247368_1] or argJ [WP_045247635_1]

7. Acetylglutamate kinase, EC 2.7.2.8
   N-Acetyl-L-glutamate + ATP -> N-Acetyl-L-glutamyl 5-phosphate + ADP  (cytosol)
   Genes: argB [WP_045247636_1]

8. Glutamate 5-kinase, EC 2.7.2.11
   ATP + L-Glutamate -> ADP + L-Glutamate 5-phosphate  (cytosol)
   Genes: proB [WP_045248357_1]

9. Glutamate-5-semialdehyde dehydrogenase, EC 1.2.1.41
   L-Glutamate 5-phosphate + H+ + NADPH -> L-Glutamate 5-semialdehyde + NADP+ + Phosphate  (cytosol)
   Genes: RR49_RS12090 [WP_045248356_1]

10. Glutamate 5 semialdehyde dehydrogenase, EC 1.2.1.41
   L-Glutamate 5-phosphate + H+ + NADH -> L-Glutamate 5-semialdehyde + NAD+ + Phosphate  (cytosol)
   Genes: RR49_RS12090 [WP_045248356_1]

11. Pyrroline-5-carboxylate reductase, EC 1.5.1.2
   1-Pyrroline-5-carboxylate + 2 H+ + NADPH -> NADP+ + L-Proline  (cytosol)
   Genes: proC [WP_045247730_1]

12. Proline dehydrogenase, EC 1.5.99.8
   FAD + L-Proline -> 1-Pyrroline-5-carboxylate + FADH2 + H+  (cytosol)
   Genes: RR49_RS01320 [WP_045246045_1] or RR49_RS09395 [WP_045247809_1]

13. Pyrroline-5-carboxylate reductase(nadh), EC 1.5.99.8
   1-Pyrroline-5-carboxylate + 2 H+ + NADH -> NAD+ + L-Proline  (cytosol)
   Genes: proC [WP_045247730_1]

14. Agmatinase, EC 3.5.3.11
   Agmatine + H2O -> Putrescine + Urea  (cytosol)
   Genes: RR49_RS12050 [WP_045248324_1]

15. Putrescine Transaminase, EC 2.6.1.82
   2-Oxoglutarate + Putrescine -> 4-Aminobutanal + L-Glutamate  (cytosol)

16. Aminobutyraldehyde dehydrogenase, EC 1.2.1.3
   4-Aminobutanal + H2O + NAD+ -> 4-Aminobutanoate + 2 H+ + NADH  (cytosol)
   Genes: RR49_RS13300 [WP_045248589_1]

17. 4-aminobutyrate transaminase, EC 2.6.1.19
   4-Aminobutanoate + 2-Oxoglutarate -> L-Glutamate + Succinic semialdehyde  (cytosol)
   Genes: gabT [WP_045247330_1]

18. Succinate-semialdehyde dehydrogenase (NAD), EC 1.2.1.24
   H2O + NAD+ + Succinic semialdehyde -> 2 H+ + NADH + Succinate  (cytosol)
   Genes: RR49_RS04705 [WP_045246914_1] or RR49_RS11335 [WP_045248208_1] or RR49_RS13300 [WP_045248589_1]

19. Succinate-semialdehyde dehydrogenase (NADP), EC 1.2.1.79
   H2O + NADP+ + Succinic semialdehyde -> 2 H+ + NADPH + Succinate  (cytosol)
   Genes: RR49_RS04705 [WP_045246914_1] or RR49_RS11335 [WP_045248208_1] or RR49_RS13300 [WP_045248589_1]

20. Aminopeptidase (pro-gly)
   H2O + L-Prolinylglycine -> Glycine + L-Proline  (cytosol)
   Genes: RR49_RS10420 [WP_045248032_1]

21. Arginine decarboxylase, EC 4.1.1.19
   L-Arginine + H+ -> Agmatine + CO2  (periplasm)

22. Carbamoyl-phosphate synthase (glutamine-hydrolysing), EC 6.3.5.5
   2 ATP + L-Glutamine + H2O + Bicarbonate -> 2 ADP + Carbamoyl phosphate + L-Glutamate + 2 H+ + Phosphate  (cytosol)
   Genes: carA [WP_045248094_1] or carB [WP_045248095_1]

23. Ornithine carbamoyltransferase, EC 2.1.3.3
   Carbamoyl phosphate + Ornithine <-> L-Citrulline + H+ + Phosphate  (cytosol)
   Genes: argF [WP_045247638_1]

24. Argininosuccinate synthase, EC 6.3.4.5
   L-Aspartate + ATP + L-Citrulline -> AMP + N(omega)-(L-Arginino)succinate + H+ + Diphosphate  (cytosol)
   Genes: argG [WP_045247951_1]

25. Argininosuccinate lyase, EC 4.3.2.1
   N(omega)-(L-Arginino)succinate <-> L-Arginine + Fumarate  (cytosol)
   Genes: argH [WP_045247639_1] or argG [WP_045247951_1]

26. Ornithine transaminase, EC 2.6.1.13
   2-Oxoglutarate + Ornithine -> L-Glutamate + L-Glutamate 5-semialdehyde  (cytosol)
   Genes: rocD [WP_045246035_1]

Genes: gabT, RR49_RS13300, argB, RR49_RS07010, argJ, RR49_RS07335, RR49_RS08410, RR49_RS12050, argC, RR49_RS10420, argH, argG, carA, carB, RR49_RS12090, proB, argF, rocD, RR49_RS01320, RR49_RS09395, proC, RR49_RS04705, RR49_RS11335